# DNA replication - Nostocoides sp. HKS02
KEGG pathway teh03030
Organism: Nostocoides sp. HKS02 (Prokaryotes > Bacteria > Actinomycetota > Nostocoides)
Projected from a reference pathway through KEGG orthologs, so not all of it need apply to this organism.
Class: Genetic Information Processing > Replication and repair

A complex network of interacting proteins and enzymes is required for DNA replication. Generally, DNA replication follows a multistep enzymatic pathway. At the DNA replication fork, a DNA helicase (DnaB or MCM complex) precedes the DNA synthetic machinery and unwinds the duplex parental DNA in cooperation with the SSB or RPA. On the leading strand, replication occurs continuously in a 5 to 3 direction, whereas on the lagging strand, DNA replication occurs discontinuously by synthesis and joining of short Okazaki fragments. In prokaryotes, the leading strand replication apparatus consists of a DNA polymerase (pol III core), a sliding clamp (beta), and a clamp loader (gamma delta complex). The DNA primase (DnaG) is needed to form RNA primers. Normally, during replication of the lagging-strand DNA template, an RNA primer is removed either by an RNase H or by the 5 to 3 exonuclease activity of DNA pol I, and the DNA ligase joins the Okazaki fragments. In eukaryotes, three DNA polymerases (alpha, delta, and epsilon) have been identified. DNA primase forms a permanent complex with DNA polymerase alpha. PCNA and RFC function as a clamp and a clamp loader. FEN 1 and RNase H1 remove the RNA from the Okazaki fragments and DNA ligase I joins the DNA.

Genes
  GKE56_06430: DEDD exonuclease domain-containing protein [K02342; EC 2.7.7.7]
  dnaE (GKE56_06735): DNA polymerase III subunit alpha [K02337; EC 2.7.7.7]
  GKE56_11885: DNA polymerase III subunit gamma and tau [K02343; EC 2.7.7.7]
  GKE56_11490: DNA polymerase III subunit delta' [K02341; EC 2.7.7.7]
  holA (GKE56_02535): DNA polymerase III subunit delta [K02340; EC 2.7.7.7]
  GKE56_13010: DNA polymerase III subunit beta [K02338; EC 2.7.7.7]
  GKE56_07775: AAA family ATPase [K02314; EC 5.6.2.3]
  GKE56_14525: hypothetical protein [K02316; EC 2.7.7.101]
  GKE56_02775: DNA primase [K02316; EC 2.7.7.101]
  GKE56_04840: single-stranded DNA-binding protein [K03111]
  ssb (GKE56_13140): single-stranded DNA-binding protein [K03111]
  GKE56_01960: single-stranded DNA-binding protein [K03111]
  GKE56_02925: bifunctional RNase H/acid phosphatase [K22316; EC 3.1.26.4, 3.1.3.73]
  GKE56_07945: ribonuclease HII [K03470; EC 3.1.26.4]
  polA (GKE56_03875): DNA polymerase I [K02335; EC 2.7.7.7]
  ligA (GKE56_01495): NAD-dependent DNA ligase LigA [K01972; EC 6.5.1.2]
